UDP-N-acetyl-alpha-D-glucosamine biosynthesis in Acetobacter orientalis

Class: Nucleotide-sugar biosynthesis. Proteins placed by automatic annotation (unreviewed entries).

Sub-pathway: UDP-N-acetyl-alpha-D-glucosamine from N-acetyl-alpha-D-glucosamine 1-phosphate
Step 1 of 1: UDP-N-acetylglucosamine diphosphorylase (EC 2.7.7.23); glucosamine-1-phosphate N-acetyltransferase (EC 2.3.1.157). Genes: glmU (Abor_006_195, A0A0D6NIN0)
  N-acetyl-alpha-D-glucosamine 1-phosphate + UTP + H(+) = UDP-N-acetyl-alpha-D-glucosamine + diphosphate [RHEA:13509]
  alpha-D-glucosamine 1-phosphate + acetyl-CoA = N-acetyl-alpha-D-glucosamine 1-phosphate + CoA + H(+) [RHEA:13725]
